Mannose/Mannitol, Fructose and Sorbose/Sorbitol metabolism in Aspergillus oryzae
Subsystem of pAo_NRRL_5589 (panAsp-GEM), a genome-scale metabolic model of Aspergillus oryzae. It holds 16 reactions and 21 genes.

1. D-Sorbitol dehydrogenase (acceptor), EC 1.1.99.21
   NADH + L-sorbose → NAD(+) + D-sorbitol  (cytoplasm)
   Genes: cluster_6140

2. Mannitol-1-phosphate dehydrogenase, EC 1.1.1.17
   D-mannitol 1-phosphate + NAD(+) ⇌ beta-D-fructofuranose 6-phosphate + NADH  (cytoplasm)
   Genes: cluster_10915

3. Mannose-6-phosphate isomerase, EC 5.3.1.8
   D-mannose 6-phosphate ⇌ beta-D-fructofuranose 6-phosphate  (cytoplasm)
   Genes: cluster_3802 or cluster_5287 or cluster_6166

4. 6-phosphofructo-2-kinase, EC 2.7.1.105
   ATP + beta-D-fructofuranose 6-phosphate → ADP + D-fructose 2,6-bisphosphate  (cytoplasm)
   Genes: cluster_2804 or cluster_916

5. Fructose-2,6-bisphosphatase, EC 3.1.3.46
   D-fructose 2,6-bisphosphate + H2O → beta-D-fructofuranose 6-phosphate + phosphate  (cytoplasm)
   Genes: cluster_143

6. D-mannonate oxidoreductase, EC 1.1.1.67
   D-mannitol + NAD(+) ⇌ D-fructose + NADH  (cytoplasm)
   Genes: cluster_8201

7. Hexokinase, EC 2.7.1.1
   ATP + D-fructose → ADP + beta-D-fructofuranose 6-phosphate  (cytoplasm)
   Genes: cluster_2990 or cluster_3368 or cluster_3971 or cluster_5714 or cluster_7071

8. Sorbitol dehydrogenase, EC 1.1.1.14
   NAD(+) + D-sorbitol → D-fructose + NADH  (cytoplasm)
   Genes: cluster_1823 or cluster_5806

9. Mannitol-1-phosphatase, EC 3.1.3.22
   H2O + D-mannitol 1-phosphate → D-mannitol + phosphate  (cytoplasm)

10. Phosphomannomutase, EC 5.4.2.8
   D-mannose 1-phosphate ⇌ D-mannose 6-phosphate  (cytoplasm)
   Genes: cluster_9792

11. Mannose-1-phosphate guanylyltransferase, EC 2.7.7.13
   GTP + D-mannose 1-phosphate → GDP-mannose + diphosphate  (cytoplasm)
   Genes: cluster_8828

12. GDP-mannose pyrophosphorylase, EC 2.7.7.22
   GDP + D-mannose 1-phosphate ⇌ GDP-mannose + phosphate  (cytoplasm)
   Genes: cluster_1637

13. UDP-glucose glycoprotein glucosyltransferase, EC 2.4.1.-
   GDP-mannose → GDP + mannans  (cytoplasm)
   Genes: cluster_767

14. UDP-glucose glycoprotein glucosyltransferase, EC 2.4.1.-
   GDP-mannose → 1,4-beta-D-mannan + GDP  (cytoplasm)
   Genes: cluster_767

15. Endo-1,4-beta-mannosidase, EC 3.2.1.78
   1,4-beta-D-mannan → D-mannose  (cytoplasm)
   Genes: cluster_6104

16. Hexokinase, EC 2.7.1.1
   ATP + D-mannose → ADP + D-mannose 6-phosphate  (cytoplasm)
   Genes: cluster_2990 or cluster_3368 or cluster_3971 or cluster_5714 or cluster_7071

Genes: cluster_6140, cluster_3802, cluster_5287, cluster_6166, cluster_2990, cluster_3368, cluster_3971, cluster_5714, cluster_7071, cluster_10915, cluster_8201, cluster_2804, cluster_916, cluster_143, cluster_9792, cluster_8828, cluster_1637, cluster_767, cluster_1823, cluster_5806, cluster_6104